L-isoleucine biosynthesis in Pseudomonas graminis

Class: Amino-acid biosynthesis. Proteins placed by automatic annotation (unreviewed entries).

Sub-pathway: 2-oxobutanoate from L-threonine
Step 1 of 1: threonine ammonia-lyase (EC 4.3.1.19). Genes: ilvA (FX982_01834, A0A6M8MQC6), ilvA (FX982_04906, A0A6M8MUM4)
  L-threonine = 2-oxobutanoate + NH4(+) [RHEA:22108]

Sub-pathway: L-isoleucine from 2-oxobutanoate
Step 1 of 4: acetolactate synthase (EC 2.2.1.6). Genes: FX982_00833 (A0A4R7VE16), FX982_00834 (A0A6M8MRY2)
  2 pyruvate + H(+) = (2S)-2-acetolactate + CO2 [RHEA:25249]
Step 2 of 4: ketol-acid reductoisomerase (NADP(+)) (EC 1.1.1.86); ketol-acid reductoisomerase [NAD(P)(+)] (EC 1.1.1.383). Genes: ilvC (FX982_00832, A0A4R7VEE6)
  (2R)-2,3-dihydroxy-3-methylbutanoate + NADP(+) = (2S)-2-acetolactate + NADPH + H(+) [RHEA:22068]
  (2R,3R)-2,3-dihydroxy-3-methylpentanoate + NADP(+) = (S)-2-ethyl-2-hydroxy-3-oxobutanoate + NADPH + H(+) [RHEA:13493]
Step 3 of 4: dihydroxy-acid dehydratase (EC 4.2.1.9). Genes: ilvD (FX982_01307, A0A6M8MGW7)
  (2R)-2,3-dihydroxy-3-methylbutanoate = 3-methyl-2-oxobutanoate + H2O [RHEA:24809]
  (2R,3R)-2,3-dihydroxy-3-methylpentanoate = (S)-3-methyl-2-oxopentanoate + H2O [RHEA:27694]
Step 4 of 4: branched-chain-amino-acid transaminase (EC 2.6.1.42). Genes: FX982_04258 (A0A6M8MXV1)
  L-leucine + 2-oxoglutarate = 4-methyl-2-oxopentanoate + L-glutamate [RHEA:18321]
  L-isoleucine + 2-oxoglutarate = (S)-3-methyl-2-oxopentanoate + L-glutamate [RHEA:24801]
  L-valine + 2-oxoglutarate = 3-methyl-2-oxobutanoate + L-glutamate [RHEA:24813]
